One subsystem of EMBL GEMs Skermanella aerolata KACC 11604 5416T 32, a genome-scale metabolic model of Skermanella aerolata KACC 11604 5416T 32: 10 reactions and 2 genes.
The model file names no subsystems; reactions are grouped by the subsystem or pathway that their identifiers have in BiGG, VMH, KEGG or MetaCyc, so a group may be only a fragment of its pathway.

1. FASm220
   3 H+ + (S)-Methylmalonyl-CoA + 2 Nicotinamide adenine dinucleotide phosphate - reduced + Arachidic acid → CO2 + Coenzyme A + H2O + 2 Nicotinamide adenine dinucleotide phosphate + Methyl behenic acid  (cytosol)
   Genes: WP_044433731.1

2. FASm240
   3 H+ + (S)-Methylmalonyl-CoA + 2 Nicotinamide adenine dinucleotide phosphate - reduced + Methyl behenic acid → CO2 + Coenzyme A + H2O + 2 Nicotinamide adenine dinucleotide phosphate + Dimethyl lignoceric acid  (cytosol)
   Genes: WP_044433731.1

3. FASm260
   3 H+ + (S)-Methylmalonyl-CoA + 2 Nicotinamide adenine dinucleotide phosphate - reduced + Dimethyl lignoceric acid → CO2 + Coenzyme A + H2O + 2 Nicotinamide adenine dinucleotide phosphate + Tri-methyl hexacosanoate  (cytosol)
   Genes: WP_044433731.1

4. FASm280
   3 H+ + (S)-Methylmalonyl-CoA + 2 Nicotinamide adenine dinucleotide phosphate - reduced + Tri-methyl hexacosanoate → CO2 + Coenzyme A + H2O + 2 Nicotinamide adenine dinucleotide phosphate + Tetra-methyl octacosanoate  (cytosol)
   Genes: WP_044433731.1

5. PDIMAS
   2 H+ + 2 Tetra-methyl octacosanoate + Phthiocerol A → 2 H2O + Phthiocerol dimycocerosate A (Mtb)  (cytosol)

6. GGLUCT2
   5 L Glutamyl L alanine → L-Alanine + 5-Oxoproline  (cytosol)

7. PREPTHS
   14 H+ + 2 Malonyl-CoA + 2 (S)-Methylmalonyl-CoA + 10 Nicotinamide adenine dinucleotide phosphate - reduced + Eicosanoyl-ACP (n-C20:0) → 2 CO2 + 4 Coenzyme A + 5 H2O + 10 Nicotinamide adenine dinucleotide phosphate + Phthiocerol precursor bound ACP  (cytosol)

8. PREPHACPH
   H2O + Phthiocerol precursor bound ACP → Acyl carrier protein + H+ + Phthiocerol precursor  (cytosol)
   Genes: WP_044435619.1

9. PHTHDLS
   H+ + Phthiocerol precursor → CO2 + Phthiodolone  (cytosol)

10. PHTHS
   S-Adenosyl-L-methionine + Nicotinamide adenine dinucleotide phosphate - reduced + Phthiodolone → S-Adenosyl-L-homocysteine + Nicotinamide adenine dinucleotide phosphate + Phthiocerol A  (cytosol)

Subsystem: Membrane Metabolism